L-proline degradation into L-glutamate in Marisediminitalea alba

Class: Amino-acid degradation. Proteins placed by automatic annotation (unreviewed entries).

Sub-pathway: L-glutamate from L-proline
Step 2 of 2: L-glutamate gamma-semialdehyde dehydrogenase (EC 1.2.1.88); proline dehydrogenase (EC 1.5.5.2). Genes: putA (C6Y40_17675, A0A2S9V749)
  L-glutamate 5-semialdehyde + NAD(+) + H2O = L-glutamate + NADH + 2 H(+) [RHEA:30235]
  L-proline + a quinone = (S)-1-pyrroline-5-carboxylate + a quinol + H(+) [RHEA:23784]
